Starch and sucrose metabolism - Liolophura japonica (common chiton)
KEGG pathway ljp00500
Organism: Liolophura japonica (common chiton) (Eukaryotes > Animals > other Protostomes > Mollusks)
The steps and any description are KEGG's general ones. This genome's genes are matched to them by orthology.
Only part of this genome's gene assignments is listed here.
Class: Metabolism > Carbohydrate metabolism

[Glycogen degradation, glycogen => glucose-6P (module M00855, complete in this genome)]
1. Starch => D-Glucose 1-phosphate. Starch + Orthophosphate <=> Amylose + D-Glucose 1-phosphate (R02111, EC 2.4.1.1). Catalysed by glycogen phosphorylase: 135466177; glycogen debranching enzyme: 135471914.
2. D-Glucose 1-phosphate <=> D-Glucose 6-phosphate (R08639, EC 5.4.2.2). Catalysed by phosphoglucomutase: 135470115.

[Glycogen biosynthesis, glucose-1P => glycogen/starch (module M00854, partly present)]
1. D-Glucose 1-phosphate => UDP-glucose. UTP + D-Glucose 1-phosphate <=> Diphosphate + UDP-glucose (R00289, EC 2.7.7.9). Catalysed by UTP--glucose-1-phosphate uridylyltransferase: 135468047.
2. UDP-glucose => Amylose. UDP-glucose + Amylose <=> UDP + Amylose (R00292, EC 2.4.1.11). Catalysed by glycogen synthase: 135466194.
3. From the substrate of step 1: D-Glucose 1-phosphate => ADP-glucose. Reaction R00948.
4. ADP-glucose => Amylose. Reaction R02421.
5. Amylose <=> Starch (R02110, EC 2.4.1.18). Catalysed by 1,4-alpha-glucan branching enzyme: 135466700.

[Further reactions]
D-Glucose => D-Glucose 6-phosphate. ATP + D-Glucose <=> ADP + D-Glucose 6-phosphate (R00299, EC 2.7.1.1). Catalysed by hexokinase: 135461983, 135467398.
D-Glucose 6-phosphate => D-Glucose. D-Glucose 6-phosphate + H2O <=> D-Glucose + Orthophosphate (R00303, EC 3.1.3.9). Catalysed by glucose-6-phosphatase: 135482117.
alpha,alpha-Trehalose => D-Glucose. alpha,alpha-Trehalose + H2O <=> 2 D-Glucose (R00010, EC 3.2.1.28). Catalysed by alpha,alpha-trehalase: 135475907.
D-Glucose 6-phosphate <=> D-Fructose 6-phosphate (R00771, EC 5.3.1.9). Catalysed by glucose-6-phosphate isomerase: 135465420.
Cellobiose => D-Glucose. Cellobiose + H2O <=> 2 D-Glucose (R00306, EC 3.2.1.21). Catalysed by beta-glucosidase: 135462856, 135463109, 135463130, 135482386.
Cellulose => Cellodextrin. Cellulose + H2O <=> Cellulose + Cellodextrin (R11307, EC 3.2.1.4). Catalysed by endoglucanase: 135475955, 135475968.
Cellodextrin => Cellobiose + D-Glucose. Cellodextrin + (n-2) H2O <=> (n-2) D-Glucose + Cellobiose (R02887, EC 3.2.1.21). Catalysed by beta-glucosidase: 135462856, 135463109, 135463130, 135482386.
Cellodextrin <=> Cellobiose (R11308, EC 3.2.1.4). Catalysed by endoglucanase: 135475955, 135475968.
Starch => D-Glucose. Starch + H2O <=> D-Glucose + Starch (R01790, EC 3.2.1.3). Catalysed by maltase-glucoamylase: 135471856.
Starch <=> Dextrin + Maltose (R02112, EC 3.2.1.1). Catalysed by alpha-amylase: 135479591.
Maltose => D-Glucose. Maltose + H2O <=> 2 D-Glucose (R00028, EC 3.2.1.20). Catalysed by alpha-glucosidase: 135472760; maltase-glucoamylase: 135471856; lysosomal alpha-glucosidase: 135466447, 135467800, 135479669.
Dextrin => D-Glucose. Dextrin + H2O <=> D-Glucose + Dextrin (R01791, EC 3.2.1.10, 3.2.1.3). Catalysed by sucrase-isomaltase: 135479549; maltase-glucoamylase: 135471856.
Maltodextrin => Maltose. Maltodextrin + H2O <=> Maltose (R11262, EC 3.2.1.1). Catalysed by alpha-amylase: 135479591.
Sucrose => D-Glucose + D-Fructose. Sucrose + H2O <=> D-Fructose + D-Glucose (R00801, EC 3.2.1.10, 3.2.1.20, 3.2.1.48). Catalysed by alpha-glucosidase: 135472760; sucrase-isomaltase: 135479549; maltase-glucoamylase: 135471856; lysosomal alpha-glucosidase: 135466447, 135467800, 135479669.
D-Fructose => D-Fructose 6-phosphate. ATP + D-Fructose <=> ADP + D-Fructose 6-phosphate (R00760, EC 2.7.1.1). Catalysed by hexokinase: 135461983, 135467398.
Isomaltose => D-Glucose. Isomaltose + H2O <=> alpha-D-Glucose + D-Glucose (R01718, EC 3.2.1.10). Catalysed by sucrase-isomaltase: 135479549.
beta-D-Glucoside => D-Glucose. beta-D-Glucoside + H2O <=> D-Glucose + ROH (R03527, EC 3.2.1.21). Catalysed by beta-glucosidase: 135462856, 135463109, 135463130, 135482386.

[Other genes on the map]
135473925: phosphoglucomutase / phosphopentomutase [K15779; EC 5.4.2.2, 5.4.2.7]

[Modules complete in this genome]
Glycogen degradation, glycogen => glucose-6P (M00855)
